Heme O biosynthesis in Sphingobium quisquiliarum P25

Class: Porphyrin-containing compound metabolism. Proteins placed by automatic annotation (unreviewed entries).

Sub-pathway: heme O from protoheme
Step 1 of 1: heme o synthase (EC 2.5.1.141). Genes: ctaB (L288_15315, T0GSP0)
  heme b + (2E,6E)-farnesyl diphosphate + H2O = Fe(II)-heme o + diphosphate [RHEA:28070]
